L-homocysteine biosynthesis in Corallococcus terminator

Class: Amino-acid biosynthesis. Proteins placed by automatic annotation (unreviewed entries).

Sub-pathway: L-homocysteine from S-adenosyl-L-homocysteine
Step 1 of 1: adenosylhomocysteinase (EC 3.13.2.1). Genes: ahcY (D7V88_30315, A0A3A8I3D9)
  S-adenosyl-L-homocysteine + H2O = L-homocysteine + adenosine [RHEA:21708]
